One subsystem of EMBL GEMs Mycoplasma yeatsii GM274B, a genome-scale metabolic model of Mycoplasma yeatsii GM274B: 3 reactions and 1 gene.
The model file names no subsystems; reactions are grouped by the subsystem or pathway that their identifiers have in BiGG, VMH, KEGG or MetaCyc, so a group may be only a fragment of its pathway.

1. Quinate dehydrogenase, EC 1.1.1.282
   NAD+ + Quinate ⇌ 3-Dehydroquinate + 2 H+ + NADH  (cytosol)

2. 3-dehydroquinate dehydratase, irreversible, EC 4.2.1.10
   3-Dehydroquinate → 3-Dehydroshikimate + H2O  (cytosol)
   Genes: WP_042733386.1

3. Shikimate dehydrogenase, EC 1.1.1.282
   3-Dehydroshikimate + H+ + NADPH ⇌ NADP+ + Shikimate  (cytosol)

Subsystem: Tyrosine, Tryptophan, and Phenylalanine Metabolism